Organism: Candidatus Bartonella washoeensis Sb944nv. Proteins placed by automatic annotation (unreviewed entries).

Sub-pathway: pyridoxine 5'-phosphate from D-erythrose 4-phosphate
Step 4 of 5: 4-hydroxythreonine-4-phosphate dehydrogenase (EC 1.1.1.262). Genes: pdxA (MCQ_00326, J0Z2E5)
  4-(phosphooxy)-L-threonine + NAD(+) = 3-amino-2-oxopropyl phosphate + CO2 + NADH [RHEA:32275]
Step 5 of 5: pyridoxine 5'-phosphate synthase (EC 2.6.99.2). Genes: pdxJ (MCQ_00959, J0YV48)
  3-amino-2-oxopropyl phosphate + 1-deoxy-D-xylulose 5-phosphate = pyridoxine 5'-phosphate + phosphate + 2 H2O + H(+) [RHEA:15265]

Pathway: pyridoxine 5'-phosphate biosynthesis (cofactor biosynthesis) in Candidatus Bartonella washoeensis Sb944nv.
